Organism: Caballeronia telluris. Proteins placed by automatic annotation (unreviewed entries).

Sub-pathway: protoheme from protoporphyrin-IX
Step 1 of 1: protoporphyrin ferrochelatase (EC 4.98.1.1); coproporphyrin ferrochelatase (EC 4.99.1.9). Genes: hemH (AWB66_05271, A0A158K3X9)
  heme b + 2 H(+) = protoporphyrin IX + Fe(2+) [RHEA:22584]
  Fe-coproporphyrin III + 2 H(+) = coproporphyrin III + Fe(2+) [RHEA:49572]

Not placed at a step:
Other members. Genes: AWB66_02690 (A0A158HWD4)

Pathway: protoheme biosynthesis (porphyrin-containing compound metabolism) in Caballeronia telluris.
